UDP-N-acetyl-alpha-D-glucosamine biosynthesis in Natronoarchaeum philippinense

Class: Nucleotide-sugar biosynthesis. Proteins placed by automatic annotation (unreviewed entries).

Sub-pathway: UDP-N-acetyl-alpha-D-glucosamine from N-acetyl-alpha-D-glucosamine 1-phosphate
Step 1 of 1: UDP-N-acetylglucosamine diphosphorylase (EC 2.7.7.23); glucosamine-1-phosphate N-acetyltransferase (EC 2.3.1.157). Genes: SAMN06269185_0963 (A0A285NAB6)
  N-acetyl-alpha-D-glucosamine 1-phosphate + UTP + H(+) = UDP-N-acetyl-alpha-D-glucosamine + diphosphate [RHEA:13509]
  alpha-D-glucosamine 1-phosphate + acetyl-CoA = N-acetyl-alpha-D-glucosamine 1-phosphate + CoA + H(+) [RHEA:13725]
